Organism: Chara braunii
Source: MapMan bin assignment (PLAZA 5.0)

Genes assigned to this bin (3):
- CBR_g19286
- CBR_g54627
- CBR_g54630

MapMan bin: Chromatin organisation > post-translational histone modification > histone lysine methylation > COMPASS histone trimethylation complex > component ASH2
Identifier: 12.3.3.1.1
Parent bin: Chromatin organisation > post-translational histone modification > histone lysine methylation > COMPASS histone trimethylation complex
